Lipid metabolism > sphingolipid biosynthesis > ceramide glucosyltransferase (GCS)
Sequoiadendron giganteum, MapMan bin assignment (PLAZA 5.0)

Identifier: 5.4.12
Parent bin: Lipid metabolism > sphingolipid biosynthesis

Genes assigned to this bin (2):
- SEGI_27682
- SEGI_30237
